One subsystem of AGORA2 Shewanella woodyi ATCC 51908, a genome-scale metabolic model of Shewanella woodyi ATCC 51908, version 2.01: 6 reactions and 5 genes.

- L-2-Amino-6-oxopimelate => H2O + H+ + 2,3,4,5-Tetrahydrodipicolinate in the cytosol. L-2-Amino-6-oxopimelate conversion to 2,3,4,5-Tetrahydrodipicolinate (spontaneous), no gene assigned. MetaNetX MNXR15641.
- H2O + Succinyl-CoA + 2,3,4,5-Tetrahydrodipicolinate => CoA + N-Succinyl-2-L-amino-6-oxoheptanedioate in the cytosol. tetrahydrodipicolinate succinylase (EC 2.3.1.117), encoded by Shewanella_woodyi_ATCC_51908__.RAST.CDS.3466. MetaNetX MNXR5036.
- 2-Oxoglutarate + N-Succinyl-LL-2,6-diaminoheptanedioate <=> L-glutamate + N-Succinyl-2-L-amino-6-oxoheptanedioate in the cytosol. succinyldiaminopimelate transaminase (EC 2.6.1.17), encoded by Shewanella_woodyi_ATCC_51908__.RAST.CDS.699. MetaNetX MNXR32377.
- H2O + N-Succinyl-LL-2,6-diaminoheptanedioate => LL-2,6-Diaminoheptanedioate + Succinate in the cytosol. succinyl-diaminopimelate desuccinylase (EC 3.5.1.18), encoded by Shewanella_woodyi_ATCC_51908__.RAST.CDS.2323. MetaNetX MNXR4792.
- LL-2,6-Diaminoheptanedioate <=> meso-2,6-Diaminoheptanedioate in the cytosol. diaminopimelate epimerase (EC 5.1.1.7), encoded by Shewanella_woodyi_ATCC_51908__.RAST.CDS.521. MetaNetX MNXR1432.
- meso-2,6-Diaminoheptanedioate + H+ => CO2 + L-lysine in the cytosol. diaminopimelate decarboxylase (EC 4.1.1.20), encoded by Shewanella_woodyi_ATCC_51908__.RAST.CDS.520. MetaNetX MNXR1430.

Genes: Shewanella_woodyi_ATCC_51908__.RAST.CDS.520, Shewanella_woodyi_ATCC_51908__.RAST.CDS.521, Shewanella_woodyi_ATCC_51908__.RAST.CDS.2323, Shewanella_woodyi_ATCC_51908__.RAST.CDS.699, Shewanella_woodyi_ATCC_51908__.RAST.CDS.3466

Subsystem: Lysine metabolism